# Redox homeostasis > thiol-based redox regulation > thioredoxin activities

Organism: Carica papaya
Source: MapMan bin assignment (PLAZA 5.0)

Redox homeostasis > thiol-based redox regulation > thioredoxin activities > F-type thioredoxin (1):
- Cpa.g.sc39.18

Redox homeostasis > thiol-based redox regulation > thioredoxin activities > plastidial thioredoxin (CDSP32) (1):
Cpa.g.sc26.263

Redox homeostasis > thiol-based redox regulation > thioredoxin activities > H-type thioredoxin (8):
- Cpa.g.sc6.191
- Cpa.g.sc72.66
- Cpa.g.sc81.10
- Cpa.g.sc6.190
- Cpa.g.sc97.79
- Cpa.g.sc5.286
- Cpa.g.sc19.36
- Cpa.g.sc14.43

Redox homeostasis > thiol-based redox regulation > thioredoxin activities > atypical thioredoxin (ACHT) (3):
Cpa.g.sc111.19 Cpa.g.sc1687.1 Cpa.g.sc594.4

Redox homeostasis > thiol-based redox regulation > thioredoxin activities > Y-type thioredoxin (1):
- Cpa.g.sc1027.2

Redox homeostasis > thiol-based redox regulation > thioredoxin activities > Z-type thioredoxin (1):
- Cpa.g.sc2293.2

Redox homeostasis > thiol-based redox regulation > thioredoxin activities > nucleoredoxin (5):
Cpa.g.sc69.55 Cpa.g.sc69.54 Cpa.g.sc26.273 Cpa.g.sc69.56 Cpa.g.sc148.8

Redox homeostasis > thiol-based redox regulation > thioredoxin activities > plastidial thioredoxin (WCRKC) (1):
- Cpa.g.sc85.59

Identifier: 10.4.3
Parent bin: Redox homeostasis > thiol-based redox regulation
Child terms with annotated genes: Redox homeostasis > thiol-based redox regulation > thioredoxin activities > F-type thioredoxin (1); Redox homeostasis > thiol-based redox regulation > thioredoxin activities > plastidial thioredoxin (CDSP32) (1); Redox homeostasis > thiol-based redox regulation > thioredoxin activities > H-type thioredoxin (8); Redox homeostasis > thiol-based redox regulation > thioredoxin activities > atypical thioredoxin (ACHT) (3); Redox homeostasis > thiol-based redox regulation > thioredoxin activities > Y-type thioredoxin (1); Redox homeostasis > thiol-based redox regulation > thioredoxin activities > Z-type thioredoxin (1); Redox homeostasis > thiol-based redox regulation > thioredoxin activities > nucleoredoxin (5); Redox homeostasis > thiol-based redox regulation > thioredoxin activities > plastidial thioredoxin (WCRKC) (1)
